Organism: Drosophila melanogaster

Receptors in cell-cell communication lists:
ItgaPS4 (Integrin alpha-PS4): listed by FlyPhoneDB2; other; moderate rank; prediction
Tsp96F: listed by FlyPhoneDB2; other; moderate rank; prediction
if (Integrin alpha-PS2): listed by FlyPhoneDB2; other; moderate rank; prediction
mew (Integrin alpha-PS1): listed by FlyPhoneDB2; other; moderate rank; prediction

Ligand: mmd